Protein homeostasis > ubiquitin-proteasome system > 26S proteasome > 19S regulatory particle > ATPase components > regulatory component RPT5
Panicum hallii, MapMan bin assignment (PLAZA 5.0)

Identifier: 19.2.5.2.1.5
Parent bin: Protein homeostasis > ubiquitin-proteasome system > 26S proteasome > 19S regulatory particle > ATPase components

Genes assigned to this bin (2):
- Pahal.4G309500
- Pahal.1G435600
